Organism: Solanum lycopersicum
Source: MapMan bin assignment (MapMan store resource 539)

Genes assigned to this bin (1):
- PK5 (protein kinase PINOID 2)

MapMan bin: Phytohormone action > auxin > transport > polar auxin transport system > regulatory protein kinase (PINOID)
Identifier: 11.2.4.1.2
Parent bin: Phytohormone action > auxin > transport > polar auxin transport system
